1-deoxy-D-xylulose 5-phosphate biosynthesis in Alteriqipengyuania lutimaris

Class: Metabolic intermediate biosynthesis. Proteins placed by automatic annotation (unreviewed entries).

Sub-pathway: 1-deoxy-D-xylulose 5-phosphate from D-glyceraldehyde 3-phosphate and pyruvate
Step 1 of 1: 1-deoxy-D-xylulose-5-phosphate synthase (EC 2.2.1.7). Genes: dxs (DL238_03945, A0A395LIV6)
  D-glyceraldehyde 3-phosphate + pyruvate + H(+) = 1-deoxy-D-xylulose 5-phosphate + CO2 [RHEA:12605]
